Protein lipoylation via endogenous pathway in Aspergillus coremiiformis

Class: Protein modification. Proteins placed by automatic annotation (unreviewed entries).

Sub-pathway: protein N(6)-(lipoyl)lysine from octanoyl-[acyl-carrier-protein]
Step 1 of 2: lipoyl(octanoyl) transferase (EC 2.3.1.181). Genes: BDV28DRAFT_149311 (A0A5N6Z7S5)
  octanoyl-[ACP] + L-lysyl-[protein] = N(6)-octanoyl-L-lysyl-[protein] + holo-[ACP] + H(+) [RHEA:17665]
Step 2 of 2: lipoyl synthase (EC 2.8.1.8). Genes: BDV28DRAFT_6591 (A0A5N6Z381)
  [[Fe-S] cluster scaffold protein carrying a second [4Fe-4S](2+) cluster] + N(6)-octanoyl-L-lysyl-[protein] + 2 oxidized [2Fe-2S]-[ferredoxin] + 2 S-adenosyl-L-methionine + 4 H(+) = [[Fe-S] cluster scaffold protein] + N(6)-[(R)-dihydrolipoyl]-L-lysyl-[protein] + 4 Fe(3+) + 2 hydrogen sulfide + 2 5'-deoxyadenosine + 2 L-methionine + 2 reduced [2Fe-2S]-[ferredoxin] [RHEA:16585]
